Organism: Chitinophaga japonensis. Proteins placed by automatic annotation (unreviewed entries).

Member: ethanolamine ammonia-lyase (EC 4.3.1.7). Genes: eutC (LX66_4339, A0A562SRT7), eutB (LX66_4340, A0A562ST82)
  ethanolamine = acetaldehyde + NH4(+) [RHEA:15313]

Pathway: ethanolamine degradation (amine and polyamine degradation) in Chitinophaga japonensis.
